Heme synthesis in Aminivibrio pyruvatiphilus DSM 25964
Subsystem of AGORA2 Aminivibrio pyruvatiphilus DSM 25964, a genome-scale metabolic model of Aminivibrio pyruvatiphilus DSM 25964, version 2.01. It holds 5 reactions and 6 genes.

reaction | equation | compartment | EC | gene rule | PMID
CPPPGO: Coproporphyrinogen Oxidase (O2 Required) | Coproporphyrinogen III + 2 H+ + O2 -> 2 CO2 + 2 H2O + Protoporphyrinogen IX | cytosol | 1.3.3.3 | Aminivibrio_pyruvatiphilus_DSM_25964__.RAST.CDS.972 | -
G1SAT: glutamate-1-semialdehyde aminotransferase | L-Glutamate 1-semialdehyde <-> 5-Amino-4-oxopentanoate | cytosol | 5.4.3.8 | Aminivibrio_pyruvatiphilus_DSM_25964__.RAST.CDS.8 or Aminivibrio_pyruvatiphilus_DSM_25964__.RAST.CDS.2239 | -
PPBNGS: Porphobilinogen Synthase | 2 5-Amino-4-oxopentanoate -> 2 H2O + H+ + Porphobilinogen | cytosol | 4.2.1.24 | Aminivibrio_pyruvatiphilus_DSM_25964__.RAST.CDS.9 | -
HMBS: Hydroxymethylbilane Synthase | H2O + 4 Porphobilinogen -> Hydroxymethylbilane + 4 Ammonium | cytosol | 2.5.1.61, 4.3.1.8 | Aminivibrio_pyruvatiphilus_DSM_25964__.RAST.CDS.11 | -
UPP3S: Uroporphyrinogen-Iii Synthase | Hydroxymethylbilane -> H2O + Uroporphyrinogen III | cytosol | 4.2.1.75 | Aminivibrio_pyruvatiphilus_DSM_25964__.RAST.CDS.10 | -

Genes: Aminivibrio_pyruvatiphilus_DSM_25964__.RAST.CDS.972, Aminivibrio_pyruvatiphilus_DSM_25964__.RAST.CDS.8, Aminivibrio_pyruvatiphilus_DSM_25964__.RAST.CDS.2239, Aminivibrio_pyruvatiphilus_DSM_25964__.RAST.CDS.11, Aminivibrio_pyruvatiphilus_DSM_25964__.RAST.CDS.9, Aminivibrio_pyruvatiphilus_DSM_25964__.RAST.CDS.10